Organism: Corynebacterium jeikeium K411. Proteins placed by automatic annotation (unreviewed entries).

Sub-pathway: ppGpp from GTP
Step 1 of 2: GTP diphosphokinase (EC 2.7.6.5). Genes: rel (jk1048, Q4JVE5)
  GTP + ATP = guanosine 3'-diphosphate 5'-triphosphate + AMP [RHEA:22088]

Pathway: ppGpp biosynthesis (purine metabolism) in Corynebacterium jeikeium K411.
